AGORA2 Paeniclostridium sordellii W3026: Urea cycle
Organism: Paeniclostridium sordellii W3026
4 reactions and 4 genes.
Reactions are grouped by the subsystem they have in other AGORA2 strains.

reaction | equation | compartment | EC | gene rule | PMID
Arginase | L-arginine + Water → Ornithine + Urea | cytoplasm | 3.5.3.1 | Paeniclostridium_sordellii_W3026__.RAST.CDS.2490 | -
ornithine carbamoyltransferase | Carbamoyl phosphate + Ornithine ⇌ L-citrulline + proton + hydrogenphosphate | cytoplasm | 2.1.3.3 | Paeniclostridium_sordellii_W3026__.RAST.CDS.2013 or Paeniclostridium_sordellii_W3026__.RAST.CDS.445 | -
L-Glutamate 5-Semialdehyde Dehydratase (Spontaneous) | L-Glutamate 5-semialdehyde → 1-Pyrroline-5-carboxylate + Water + proton | cytoplasm | - | - | -
Spermidine Synthase | S-Adenosylmethioninamine + Putrescine → 5-Methylthioadenosine + proton + Spermidine | cytoplasm | 2.5.1.16 | Paeniclostridium_sordellii_W3026__.RAST.CDS.2003 | -

Genes: Paeniclostridium_sordellii_W3026__.RAST.CDS.2490, Paeniclostridium_sordellii_W3026__.RAST.CDS.2013, Paeniclostridium_sordellii_W3026__.RAST.CDS.445, Paeniclostridium_sordellii_W3026__.RAST.CDS.2003